Regulon: LOC106318422 targets
Species: Brassica oleracea
Database: PlantRegMap
Product: calmodulin-binding transcription activator 1
Method: promoter motif matches that lie in conserved elements or pass the FunTFBS conservation filter

Targets with a functional binding site (FunTFBS) (157):
LOC106293415, LOC106294671, LOC106295077, LOC106295311, LOC106295383, LOC106295671, LOC106295870, LOC106296042, LOC106296048, LOC106296300, LOC106296356, LOC106296419, LOC106296626, LOC106296891, LOC106296983, LOC106297090, LOC106297449, LOC106297908, LOC106298627, LOC106299020, LOC106299243, LOC106300053, LOC106300058, LOC106300079, LOC106300129,
LOC106300325, LOC106300357, LOC106300552, LOC106300601, LOC106300777, LOC106300795, LOC106301336, LOC106301679, LOC106302212, LOC106302871, LOC106304553, LOC106304651, LOC106304943, LOC106305415, LOC106305452, LOC106305640, LOC106305881, LOC106306079, LOC106306109, LOC106306129, LOC106306176, LOC106306358, LOC106306775, LOC106306885, LOC106307183,
LOC106307329, LOC106307374, LOC106307375, LOC106307400, LOC106307516, LOC106307814, LOC106307818, LOC106307852, LOC106307883, LOC106308868, LOC106309154, LOC106309639, LOC106309680, LOC106310550, LOC106310904, LOC106310938, LOC106312163, LOC106312217, LOC106312253, LOC106312472, LOC106312592, LOC106312638, LOC106312793, LOC106312837, LOC106313212,
LOC106313260, LOC106313519, LOC106315147, LOC106315670, LOC106316038, LOC106317638, LOC106318508, LOC106318512, LOC106318591, LOC106318969, LOC106319183, LOC106319216, LOC106319271, LOC106320152, LOC106320712, LOC106321012, LOC106321053, LOC106322048, LOC106322684, LOC106322749, LOC106322784, LOC106323703, LOC106323919, LOC106324479, LOC106324848,
LOC106324884, LOC106325011, LOC106325068, LOC106325432, LOC106325530, LOC106325846, LOC106327232, LOC106327629, LOC106327927, LOC106327956, LOC106328320, LOC106328414, LOC106328469, LOC106328524, LOC106328921, LOC106328986, LOC106329191, LOC106329279, LOC106331225, LOC106331260, LOC106331712, LOC106332204, LOC106332650, LOC106332877, LOC106334132,
LOC106334295, LOC106334441, LOC106334779, LOC106334797, LOC106335057, LOC106335777, LOC106335946, LOC106336688, LOC106336726, LOC106336795, LOC106336841, LOC106336918, LOC106336971, LOC106337151, LOC106337388, LOC106337475, LOC106339928, LOC106340408, LOC106340878, LOC106341021, LOC106341228, LOC106341604, LOC106341833, LOC106341878, LOC106342540,
LOC106342609, LOC106342668, LOC106343429, LOC106343800, LOC106343986, LOC106344026, TRNAN-GUU

Targets with a motif in a conserved element (407):
LOC106335301, LOC106343234, LOC106317832, LOC106337202, LOC106312578, LOC106323235, LOC106316425, LOC106335768, LOC106329282, LOC106307094, LOC106336152, LOC106339337, LOC106301588, LOC106298218, LOC106307479, LOC106294918, LOC106312723, LOC106300336, LOC106306626, LOC106306979, LOC106294662, LOC106327567, LOC106309820, LOC106305953, LOC106304850,
LOC106316693, LOC106293948, LOC106320583, LOC106293983, LOC106312456, LOC106309692, LOC106304445, LOC106313528, LOC106296633, LOC106318159, LOC106327646, LOC106320599, LOC106311959, LOC106313415, LOC106309377, LOC106325343, LOC106313646, LOC106295791, LOC106318388, LOC106319027, LOC106335553, LOC106343314, LOC106337453, LOC106342822, LOC106341630,
LOC106319329, LOC106331851, LOC106318207, LOC106327515, LOC106311593, LOC106313022, LOC106334624, LOC106331738, LOC106316270, LOC106336304, LOC106338180, LOC106306250, LOC106310625, LOC106328605, LOC106336104, LOC106318956, LOC106335690, TRNAR-UCG, LOC106328196, LOC106319215, LOC106300387, LOC106307255, LOC106333511, LOC106300204, LOC106328140,
LOC106329382, LOC106344146, LOC106336990, LOC106294013, LOC106301800, LOC106337660, LOC106328895, LOC106296929, LOC106328769, LOC106331276, LOC106315776, LOC106336640, LOC106313425, LOC106300386, LOC106298253, LOC106300604, LOC106335382, LOC106307176, LOC106296473, LOC106296519, LOC106318387, LOC106340004, LOC106306198, LOC106313408, LOC106308903,
LOC106326735, LOC106322594, LOC106318623, LOC106311813, TRNAF-GAA, LOC106327663, LOC106307891, LOC106343869, LOC106342990, LOC106327163, LOC106311614, LOC106333355, LOC106312773, LOC106324663, LOC106341806, LOC106317990, LOC106296003, LOC106297124, LOC106316090, LOC106302269, LOC106297114, LOC106304012, LOC106295287, LOC106292610, LOC106305865,
LOC106330436, LOC106307186, LOC106313879, LOC106328909, LOC106292659, LOC106300162, LOC106332730, TRNAR-CCU, LOC106331329, LOC106300557, LOC106317894, LOC106304701, LOC106342528, LOC106326850, LOC106336912, LOC106312906, LOC106315774, LOC106317841, LOC106335182, LOC106334584, LOC106317163, LOC106292732, LOC106328106, LOC106293308, LOC106319230,
LOC106327119, LOC106340690, LOC106304961, LOC106308134, LOC106301537, LOC106318844, LOC106317770, LOC106334066, LOC106301369, LOC106315932, LOC106312372, LOC106318794, LOC106303350, LOC106327839, LOC106306650, LOC106300831, LOC106293062, LOC106315587, LOC106318305, LOC106331653, LOC106337627, LOC106292450, LOC106342357, LOC106332390, LOC106326887,
LOC106313512, LOC106311668, LOC106344380, LOC106342556, LOC106306440, LOC106306153, LOC106313686, LOC106329656, LOC106334950, LOC106334590, LOC106342646, LOC106340764, LOC106341603, LOC106332791, LOC106313407, LOC106335746, LOC106307204, LOC106312416, LOC106297096, LOC106294215, LOC106305867, LOC106331145, LOC106324930, LOC106301368, LOC106306394,
LOC106310473, LOC106322568, LOC106295518, LOC106318070, LOC106303756, LOC106295513, LOC106327144, LOC106300393, LOC106342271, LOC106295428, LOC106294154, LOC106292681, LOC106321351, LOC106320817, LOC106329336, LOC106307994, LOC106344475, LOC106303683, LOC106318890, LOC106319327, LOC106294913, LOC106332207, LOC106320588, LOC106305684, LOC106301624,
LOC106295849, LOC106319760, LOC106301610, LOC106339329, LOC106335039, LOC106324351, LOC106293860, LOC106312483, LOC106300430, LOC106340175, LOC106342626, LOC106294587, LOC106319105, LOC106328150, LOC106333865, LOC106344272, LOC106342198, LOC106337253, LOC106325188, LOC106322819, LOC106311696, LOC106311860, LOC106326268, LOC106337409, LOC106320416,
LOC106310376, LOC106307030, LOC106307145, LOC106321350, LOC106318513, LOC106319970, LOC106293213, LOC106309642, LOC106343221, LOC106334786, LOC106315941, LOC106323920, LOC106333944, LOC106307177, LOC106307224, LOC106344829, LOC106322776, LOC106327541, LOC106293040, LOC106327366, LOC106307308, LOC106336759, LOC106295991, LOC106314779, LOC106335080,
LOC106298226, LOC106334916, LOC106343413, LOC106339496, LOC106340816, LOC106307052, LOC106326916, LOC106318788, LOC106324051, LOC106342774, LOC106342072, LOC106307120, LOC106340232, LOC106327045, LOC106334550, LOC106318799, LOC106311928, LOC106306808, LOC106325171, LOC106316040, LOC106325442, LOC106318116, LOC106300227, LOC106296697, LOC106312581,
LOC106335686, LOC106315978, LOC106307807, LOC106306856, LOC106344130, LOC106294468, LOC106336646, LOC106309907, LOC106299967, LOC106292781, LOC106299064, LOC106297194, LOC106336081, LOC106316694, LOC106295139, LOC106315079, LOC106313039, orf164, LOC106313138, LOC106298320, LOC106327893, LOC106335494, LOC106327667, LOC106318792, LOC106301822,
LOC106343144, LOC106318789, LOC106335429, LOC106326455, LOC106336006, LOC106295523, LOC106294776, LOC106327837, LOC106294634, LOC106309580, LOC106335304, LOC106325255, LOC106299644, LOC106342840, LOC106331424, TRNAV-AAC, LOC106318729, LOC106336694, LOC106295056, LOC106294233, LOC106313237, LOC106311412, TRNAK-UUU, LOC106316818, LOC106336457,
LOC106292574, LOC106335287, LOC106342986, LOC106313429, LOC106316261, LOC106331945, LOC106292473, LOC106312114, LOC106301450, LOC106326637, LOC106331971, LOC106342825, LOC106331388, LOC106313762, LOC106316424, LOC106337040, LOC106312876, LOC106311919, LOC106304342, LOC106313836, LOC106328161, LOC106296854, LOC106312831, LOC106335520, LOC106309848,
LOC106312068, LOC106336325, LOC106342988, LOC106325294, LOC106308071, LOC106336048, LOC106322766, LOC106307763, LOC106312484, LOC106322847, LOC106310529, LOC106311481, LOC106316810, LOC106301192, LOC106305232, LOC106329987, LOC106320963, LOC106319330, LOC106303950, LOC106336682, LOC106317911, LOC106297975, LOC106331956, LOC106323960, LOC106322865,
LOC106303148, LOC106305068, LOC106327778, LOC106339498, LOC106334694, LOC106327719, LOC106343897
